A KEGG organism pathway
Organism: Balaenoptera musculus (blue whale) (Eukaryotes > Animals > Mammals > Artiodactyla)
Projected from a reference pathway through KEGG orthologs, so not all of it need apply to this organism.

Reaction sequence 1:
1) D-Fructose 6-phosphate => D-Glucosamine 6-phosphate. L-Glutamine + D-Fructose 6-phosphate <=> L-Glutamate + D-Glucosamine 6-phosphate (R00768, EC 2.6.1.16). Catalysed by glutamine---fructose-6-phosphate transaminase (isomerizing): GFPT2 (118893248), GFPT1 (118905829).
2) D-Glucosamine 6-phosphate => N-Acetyl-D-glucosamine 6-phosphate. Acetyl-CoA + D-Glucosamine 6-phosphate <=> CoA + N-Acetyl-D-glucosamine 6-phosphate (R02058, EC 2.3.1.4). Catalysed by glucosamine-phosphate N-acetyltransferase: GNPNAT1 (118890985).
3) N-Acetyl-D-glucosamine 6-phosphate <=> N-Acetyl-alpha-D-glucosamine 1-phosphate (R08193, EC 5.4.2.3). Catalysed by phosphoacetylglucosamine mutase: PGM3 (118904890).
4) N-Acetyl-alpha-D-glucosamine 1-phosphate => UDP-N-acetyl-alpha-D-glucosamine. UTP + N-Acetyl-alpha-D-glucosamine 1-phosphate <=> Diphosphate + UDP-N-acetyl-alpha-D-glucosamine (R00416, EC 2.7.7.23). Catalysed by UDP-N-acetylglucosamine/UDP-N-acetylgalactosamine diphosphorylase: UAP1L1 (118896700), UAP1 (118897561).

Reaction sequence 2:
1) alpha-D-Glucose => alpha-D-Glucose 6-phosphate. ATP + alpha-D-Glucose <=> ADP + alpha-D-Glucose 6-phosphate (R01786, EC 2.7.1.1, 2.7.1.2). Catalysed by hexokinase: HK1 (118882499), HKDC1 (118883066), HK3 (118893622), HK2 (118906046); glucokinase: GCK (118901272).
2) alpha-D-Glucose 6-phosphate <=> D-Glucose 1-phosphate. D-Glucose 1-phosphate <=> alpha-D-Glucose 6-phosphate (R00959, EC 5.4.2.2). Catalysed by phosphoglucomutase: PGM1 (118890158); phosphoglucomutase / phosphopentomutase: PGM2 (118895727).
3) D-Glucose 1-phosphate <=> UDP-glucose. UTP + D-Glucose 1-phosphate <=> Diphosphate + UDP-glucose (R00289, EC 2.7.7.9). Catalysed by UTP--glucose-1-phosphate uridylyltransferase: 118895777, UGP2 (118905928).

Reaction sequence 3:
1) D-Mannose => D-Mannose 6-phosphate. ATP + D-Mannose <=> ADP + D-Mannose 6-phosphate (R01326, EC 2.7.1.1). Catalysed by hexokinase: HK1, HKDC1, HK3, HK2.
2) D-Mannose 6-phosphate <=> D-Mannose 1-phosphate (R01818, EC 5.4.2.8). Catalysed by phosphomannomutase: PMM2 (118880888), PMM1 (118902122).
3) D-Mannose 1-phosphate <=> GDP-mannose. GTP + D-Mannose 1-phosphate <=> Diphosphate + GDP-mannose (R00885, EC 2.7.7.13). Catalysed by mannose-1-phosphate guanylyltransferase: GMPPA (118898399), GMPPB (118903752).

Reaction sequence 4:
1) alpha-D-Galactose => alpha-D-Galactose 1-phosphate. ATP + alpha-D-Galactose <=> ADP + alpha-D-Galactose 1-phosphate (R01092, EC 2.7.1.6). Catalysed by galactokinase: GALK1 (118886520).
2) alpha-D-Galactose 1-phosphate <=> UDP-alpha-D-galactose. UDP-glucose + alpha-D-Galactose 1-phosphate <=> D-Glucose 1-phosphate + UDP-alpha-D-galactose (R00955, EC 2.7.7.12). Catalysed by UDPglucose--hexose-1-phosphate uridylyltransferase: GALT (118896307).

Reaction sequence 5:
1) L-Fucose => L-Fucose 1-phosphate. ATP + L-Fucose <=> ADP + L-Fucose 1-phosphate (R03161, EC 2.7.1.52). Catalysed by fucokinase: FCSK (118885288).
2) L-Fucose 1-phosphate <=> GDP-L-fucose. GTP + L-Fucose 1-phosphate <=> Diphosphate + GDP-L-fucose (R01951, EC 2.7.7.30). Catalysed by fucose-1-phosphate guanylyltransferase: FPGT (118900063).

Reaction sequence 6 (genes listed for only part of it):
1) UDP-glucose => UDP-glucuronate. UDP-glucose + H2O + 2 NAD+ <=> UDP-glucuronate + 2 NADH + 2 H+ (R00286, EC 1.1.1.22). Catalysed by UDPglucose 6-dehydrogenase: UGDH (118895407).
2) UDP-glucuronate => UDP-D-xylose. UDP-glucuronate <=> UDP-D-xylose + CO2 (R01384, EC 4.1.1.35). Catalysed by UDP-glucuronate decarboxylase: UXS1 (118906047).
3) UDP-D-xylose <=> UDP-L-arabinose. Reaction R01473. No gene is listed for this step.

Further reactions:
* N-Acetyl-alpha-D-galactosamine 1-phosphate <=> UDP-N-acetyl-D-galactosamine. UTP + N-Acetyl-alpha-D-galactosamine 1-phosphate <=> Diphosphate + UDP-N-acetyl-D-galactosamine (R10183, EC 2.7.7.83). Catalysed by UDP-N-acetylglucosamine/UDP-N-acetylgalactosamine diphosphorylase: UAP1L1, UAP1.
* N-Acetyl-D-glucosamine => N-Acetyl-D-glucosamine 6-phosphate. ATP + N-Acetyl-D-glucosamine <=> ADP + N-Acetyl-D-glucosamine 6-phosphate (R01201, EC 2.7.1.59). Catalysed by N-acetylglucosamine kinase: 118901958, NAGK (118906245).
* D-Fructose 6-phosphate <=> D-Mannose 6-phosphate. D-Mannose 6-phosphate <=> D-Fructose 6-phosphate (R00772, EC 5.3.1.8). Catalysed by mannose-6-phosphate isomerase: MPI (118890604).
* UDP-glucose <=> UDP-alpha-D-galactose (R00291, EC 5.1.3.2). Catalysed by UDP-glucose 4-epimerase: GALE (118896402).
* D-Glucosamine 6-phosphate => D-Fructose 6-phosphate. D-Glucosamine 6-phosphate + H2O <=> D-Fructose 6-phosphate + Ammonia (R00765, EC 3.5.99.6). Catalysed by glucosamine-6-phosphate deaminase: GNPDA1 (118892881), GNPDA2 (118896006).
* Chitin => N-Acetyl-D-glucosamine. Chitin + H2O <=> N-Acetyl-D-glucosamine + Chitin (R01206, EC 3.2.1.14). Catalysed by chitinase: CHIT1 (118893031), 118900893, 118901018.
* N-Acetyl-D-glucosamine <=> N-Acetyl-D-mannosamine (R01207, EC 5.1.3.8). Catalysed by N-acylglucosamine 2-epimerase: RENBP (118888840).
* N-Acetyl-D-mannosamine => N-Acetyl-D-mannosamine 6-phosphate. ATP + N-Acetyl-D-mannosamine <=> ADP + N-Acetyl-D-mannosamine 6-phosphate (R02705, EC 2.7.1.60). Catalysed by bifunctional UDP-N-acetylglucosamine 2-epimerase / N-acetylmannosamine kinase: GNE (118896500).
* N-Acetyl-D-glucosamine 6-phosphate => D-Glucosamine 6-phosphate. N-Acetyl-D-glucosamine 6-phosphate + H2O <=> D-Glucosamine 6-phosphate + Acetate (R02059, EC 3.5.1.25). Catalysed by N-acetylglucosamine-6-phosphate deacetylase: AMDHD2 (118881184).
* D-Glucosamine => D-Glucosamine 6-phosphate. ATP + D-Glucosamine <=> ADP + D-Glucosamine 6-phosphate (R01961, EC 2.7.1.1). Catalysed by hexokinase: HK1, HKDC1, HK3, HK2.
* Chitin => Chitobiose. Chitin + H2O <=> Chitobiose + Chitin (R02334, EC 3.2.1.14). Catalysed by chitinase: CHIT1, 118900893, 118901018.
* Chitobiose => N-Acetyl-D-glucosamine. Chitobiose + H2O <=> 2 N-Acetyl-D-glucosamine (R00022, EC 3.2.1.52). Catalysed by hexosaminidase: HEXA (118890618), HEXB (118891818).
* alpha-D-Glucose 6-phosphate <=> beta-D-Fructose 6-phosphate (R02740, EC 5.3.1.9). Catalysed by glucose-6-phosphate isomerase: GPI (118884540).
* alpha-D-Glucose 6-phosphate <=> D-Fructose 6-phosphate (R13199, EC 5.3.1.9). Catalysed by glucose-6-phosphate isomerase: GPI.
* D-Fructose => D-Fructose 6-phosphate. ATP + D-Fructose <=> ADP + D-Fructose 6-phosphate (R00760, EC 2.7.1.1). Catalysed by hexokinase: HK1, HKDC1, HK3, HK2.
* N-Acetyl-D-galactosamine => N-Acetyl-alpha-D-galactosamine 1-phosphate. N-Acetyl-D-galactosamine + ATP <=> N-Acetyl-alpha-D-galactosamine 1-phosphate + ADP (R08967, EC 2.7.1.157). Catalysed by N-acetylgalactosamine kinase: GALK2 (118890264).

The pathway described above: Amino sugar and nucleotide sugar metabolism - Balaenoptera musculus (blue whale)
KEGG pathway bmus00520
Class: Metabolism > Glycan biosynthesis and metabolism

Modules complete in this genome:
* UDP-Glc biosynthesis, Glc => UDP-Glc (M00549)
* UDP-Gal biosynthesis, Gal => UDP-Gal (M00554)
* UDP-GlcNAc biosynthesis, eukaryotes, Fru-6P => UDP-GlcNAc (M00892)
* UDP-GlcNAc biosynthesis, GlcNAc => UDP-GlcNAc (M01003)
* GDP-Man biosynthesis, Man => GDP-Man (M01015)
* GDP-L-Fuc biosynthesis, L-Fuc => GDP-L-Fuc (M01001)
* GDP-Man biosynthesis, Fru-6P => GDP-Man (M01000)
